Pathway: C5-Branched dibasic acid metabolism - Sylvia atricapilla (blackcap)
KEGG pathway sati00660
Organism: Sylvia atricapilla (blackcap) (Eukaryotes > Animals > Birds > Passeriformes)
Genes are placed on KEGG's reference pathway by orthology. The organism may not use every step.
Only part of this genome's gene assignments is listed here.
Class: Metabolism > Carbohydrate metabolism

[Reactions]
* cis-Aconitate => Itaconate. cis-Aconitate <=> Itaconate + CO2 (R02243, EC 4.1.1.6). Catalysed by aconitate decarboxylase: ACOD1 (136357815), 136370388.
* (3S)-Citramalyl-CoA <=> Pyruvate. (3S)-Citramalyl-CoA <=> Acetyl-CoA + Pyruvate (R00237, EC 4.1.3.25). Catalysed by (S)-citramalyl-CoA lyase: CLYBL (136375115).
